Histidine biosynthesis in Ramlibacter tataouinensis TTB310

Genome GCF_000215705.1 (Betaproteobacteria); 9 of 11 orthologous groups present.

- PrsA, Phosphoribosylpyrophosphate synthetase (COG0462; EC 2.7.6.1): RTA_RS17020 (WP_013902672.1, 325 aa)
- HisG, ATP phosphoribosyltransferase (COG0040; EC 2.4.2.17): RTA_RS04210 (WP_013900136.1, 216 aa)
- HisI2, Phosphoribosyl-ATP pyrophosphohydrolase (COG0140; EC 3.6.1.31): RTA_RS04255 (WP_013900145.1, 124 aa)
- HisI1, Phosphoribosyl-AMP cyclohydrolase (COG0139; EC 3.5.4.19): RTA_RS04250 (WP_041675036.1, 129 aa)
- HisA, Phosphoribosylformimino-5-aminoimidazole carboxamide ribonucleotide (ProFAR) isomerase (COG0106; EC 5.3.1.16): RTA_RS04235 (WP_041675034.1, 246 aa)
- HisF, Imidazole glycerol-phosphate, synthase subunit (COG0107; EC 4.3.2.10): RTA_RS04245 (WP_013900143.1, 259 aa)
- HisH, Imidazole glycerol-phosphate synthase, glutamine amidotransferase subunit (COG0118; EC 4.3.2.10): RTA_RS04230 (WP_041675033.1, 214 aa)
- HisB2, Imidazole glycerol-phosphate dehydratase (COG0131; EC 4.2.1.19): RTA_RS04225 (WP_013900139.1, 199 aa)
- HisD, Histidinol dehydrogenase (COG0141; EC 1.1.1.23): RTA_RS04215 (WP_041675032.1, 449 aa), RTA_RS13945 (WP_013902060.1, 439 aa)
Not found in this genome: HisB1/GmhB (COG0241), HIS2 (COG1387)
